MapMan bin: Protein modification > phosphorylation > TKL protein kinase superfamily > RLCK-IX receptor-like protein kinase families > receptor-like protein kinase (RLCK-IXb)
Species: Cenchrus purpureus
Database: MapMan bin assignment (PLAZA 5.0)
Identifier: 18.4.1.39.2
Parent bin: Protein modification > phosphorylation > TKL protein kinase superfamily > RLCK-IX receptor-like protein kinase families

Genes assigned to this bin (43):
GWHGAORA008748 GWHGAORA012767 GWHGAORA012877 GWHGAORA015327 GWHGAORA015366 GWHGAORA015846 GWHGAORA015847 GWHGAORA015881 GWHGAORA015882 GWHGAORA017006 GWHGAORA017232 GWHGAORA017234 GWHGAORA017448 GWHGAORA022970 GWHGAORA022997 GWHGAORA024744 GWHGAORA024745 GWHGAORA025558 GWHGAORA025856 GWHGAORA028247 GWHGAORA028318 GWHGAORA029670 GWHGAORA036085 GWHGAORA043758 GWHGAORA047540
GWHGAORA047541 GWHGAORA052897 GWHGAORA052902 GWHGAORA052915 GWHGAORA053286 GWHGAORA053503 GWHGAORA053507 GWHGAORA053733 GWHGAORA056825 GWHGAORA058347 GWHGAORA058880 GWHGAORA058881 GWHGAORA060151 GWHGAORA060152 GWHGAORA061066 GWHGAORA061174 GWHGAORA061685 GWHGAORA064354
